A KEGG organism pathway
Organism: Bradyrhizobium japonicum E109 (Prokaryotes > Bacteria > Alphaproteobacteria > Bradyrhizobium)
Genes are placed on KEGG's reference pathway by orthology. The organism may not use every step.

## Reactions
Dolichyl phosphate D-mannose + [Protein]-L-serine <=> Dolichyl phosphate + G13027 (R07620, EC 2.4.1.109). Catalysed by dolichyl-phosphate-mannose-protein mannosyltransferase: RN69_36000.

The pathway described above: Other types of O-glycan biosynthesis - Bradyrhizobium japonicum E109
KEGG pathway bjp00514
Class: Metabolism > Glycan biosynthesis and metabolism
